# Shewanella sp. KX20019

Carbohydrate-active enzymes of this genome, by CAZy family (locus or protein name [GenBank protein]).
Taxonomy ID: 2803864
Lineage: cellular organisms; Bacteria; Pseudomonadati; Pseudomonadota; Gammaproteobacteria; Alteromonadales; Shewanellaceae; Shewanella; unclassified Shewanella
Glycoside Hydrolases (GH) in 34 proteins; GlycosylTransferases (GT) in 26 proteins; Carbohydrate Esterases (CE) in 2 proteins; Carbohydrate-Binding Modules (CBM) in 9 proteins

GH1
  JK628_08490 [QQX81851.1]
GH2
  JK628_02670 [QQX80795.1]
GH3
  JK628_09055 (NagZ) [QQX81937.1]
  JK628_08500 [QQX82496.1]
  JK628_08445 [QQX81843.1]
GH13
  JK628_11020 [QQX82526.1]
  JK628_11035 [QQX82290.1]
  JK628_11025 [QQX82527.1]
GH15
  JK628_10990 [QQX82283.1]
GH16
  JK628_20385 [QQX79835.1]
GH19
  JK628_21720 [QQX80069.1]
GH20
  JK628_06550 [QQX81520.1]
GH23
  JK628_01010 [QQX80494.1]
  JK628_10685 [QQX82227.1]
  JK628_07740 (MltF) [QQX82485.1]
  JK628_00100 [QQX80325.1]
GH23+CBM50
  JK628_12715 [QQX78448.1]
GH24
  JK628_13155 [QQX78529.1]
GH63
  JK628_00460 [QQX80391.1]
GH73
  JK628_07925 (FlgJ) [QQX81751.1]
GH77
  JK628_06910 (MalQ) [QQX81585.1]
GH97
  JK628_11015 [QQX82288.1]
GH103
  JK628_10210 [QQX82143.1]
  JK628_12725 [QQX78450.1]
  JK628_17335 (MltB) [QQX79292.1]
GH109
  JK628_08735 [QQX82500.1]
GHnc
  JK628_07325 [QQX81643.1]
  JK628_11460 [QQX82370.1]
  JK628_05890 [QQX81395.1]
  JK628_17340 [QQX79293.1]
  JK628_10300 (MltG) [QQX82159.1]
GT1
  JK628_19875 [QQX79740.1]
GT2
  JK628_08375 [QQX81831.1]
  JK628_20680 [QQX79887.1]
  JK628_11060 [QQX82295.1]
  JK628_19130 [QQX79607.1]
  JK628_21495 [QQX80027.1]
GT4
  JK628_07390 (BshA) [QQX81654.1]
  JK628_08255 [QQX81808.1]
  JK628_08275 [QQX81812.1]
  JK628_00385 [QQX80377.1]
  JK628_08215 [QQX81803.1]
  JK628_18160 [QQX79432.1]
  JK628_00395 [QQX80379.1]
GT5
  JK628_06935 [QQX82474.1]
GT19
  JK628_15855 (LpxB) [QQX79028.1]
GT26
  JK628_08370 [QQX81830.1]
GT28
  JK628_21135 (MurG) [QQX82655.1]
GT30
  JK628_00365 (WaaA) [QQX80373.1]
GT35
  JK628_06925 [QQX81588.1]
GT51
  JK628_03625 (MrcB) [QQX80972.1]
  JK628_21905 [QQX80101.1]
GT100
  JK628_00400 [QQX80380.1]
GT104
  JK628_11310 (EarP) [QQX82341.1]
GT119
  JK628_21140 (FtsW) [QQX79961.1]
  JK628_17330 (RodA) [QQX79291.1]
GTnc
  JK628_21520 [QQX80031.1]
CE9
  JK628_06560 (NagA) [QQX81522.1]
CE11
  JK628_21110 (LpxC) [QQX79956.1]
CBM6
  JK628_01855 [QQX80646.1]
CBM41+CBM48+GH13
  JK628_15390 (PulA) [QQX78937.1]
CBM48+GH13
  JK628_06915 (GlgB) [QQX81586.1]
  JK628_06920 (GlgX) [QQX81587.1]
CBM50
  JK628_18590 [QQX79511.1]
  JK628_07105 [QQX81621.1]
  JK628_00220 [QQX80348.1]